Organism: Homo sapiens

Components:
TMEM223 (Transmembrane protein 223, UniProt A0PJW6)
GP1BB (Platelet glycoprotein Ib beta chain, UniProt P13224)
ATP7B (Copper-transporting ATPase 2, UniProt P35670)

hu.MAP: huMAP3_09827.1
Evidence: machine learning method evidence used in automatic assertion (ECO:0008004)

Complex: Predicted complex ATP7B-GP1BB-TMEM223
Complex Portal accession: CPX-13673